Pathway: Drug metabolism - other enzymes - Formica exsecta (narrow-headed ant)
KEGG pathway fex00983
Organism: Formica exsecta (narrow-headed ant) (Eukaryotes > Animals > Insects > Hymenoptera)
Genes are placed on KEGG's reference pathway by orthology. The organism may not use every step.
Class: Metabolism > Xenobiotics biodegradation and metabolism

## Reactions
- 5'-Deoxy-5-fluorocytidine => Doxifluridine (JP19/INN). 5'-Deoxy-5-fluorocytidine + H2O <=> 5'-Deoxy-5-fluorouridine + Ammonia (R08221, EC 3.5.4.5). Catalysed by cytidine deaminase: 115242565.
- Fluorouracil (JP19/USP/INN) => 5,6-Dihydro-5-fluorouracil. 5-FU + NADPH + H+ <=> 5,6-Dihydro-5-fluorouracil + NADP+ (R08226, EC 1.3.1.2). Catalysed by dihydropyrimidine dehydrogenase (NADP+): su(r) (115241278).
- 5,6-Dihydro-5-fluorouracil => alpha-Fluoro-beta-ureidopropionic acid. 5,6-Dihydro-5-fluorouracil + H2O <=> alpha-Fluoro-beta-ureidopropionic acid (R08227, EC 3.5.2.2). Catalysed by dihydropyrimidinase: CRMP (115244296).
- alpha-Fluoro-beta-ureidopropionic acid => alpha-Fluoro-beta-alanine. alpha-Fluoro-beta-ureidopropionic acid + H2O <=> alpha-Fluoro-beta-alanine + CO2 + Ammonia (R08228, EC 3.5.1.6). Catalysed by beta-ureidopropionase: pyd3 (115239674).
- Fluorouracil (JP19/USP/INN) <=> 5-Fluorouridine. 5-FU + alpha-D-Ribose 1-phosphate <=> 5-Fluorouridine + Orthophosphate (R08229, EC 2.4.2.3). Catalysed by uridine phosphorylase: 115244048.
- 5-Fluorouridine => 5-Fluorouridine monophosphate. 5-Fluorouridine + ATP <=> 5-Fluorouridine monophosphate + ADP (R08232, EC 2.7.1.48). Catalysed by uridine kinase: l(2)k01209 (115240822), Uck (115245190).
- 5-Fluorouridine monophosphate => 5-Fluorouridine diphosphate. ATP + 5-Fluorouridine monophosphate <=> ADP + 5-Fluorouridine diphosphate (R11891, EC 2.7.4.14). Catalysed by UMP-CMP kinase: Dak1 (115236251).
- 5-Fluorouridine diphosphate => 5-Fluorodeoxyuridine diphosphate. 5-Fluorodeoxyuridine diphosphate + Thioredoxin disulfide + H2O <=> 5-Fluorouridine diphosphate + Thioredoxin (R11893, EC 1.17.4.1). Catalysed by ribonucleoside-diphosphate reductase subunit M1: RnrL (115233067), 115239344; ribonucleoside-diphosphate reductase subunit M2: RnrS (115243177).
- 5-Fluorodeoxyuridine diphosphate => 5-Fluorodeoxyuridine triphosphate. ATP + 5-Fluorodeoxyuridine diphosphate <=> ADP + 5-Fluorodeoxyuridine triphosphate (R11895, EC 2.7.4.6). Catalysed by nucleoside-diphosphate kinase: awd (115237160), 115237275, nmdyn-D7 (115240066).
- 5-Fluorodeoxyuridine monophosphate => 5-Fluorodeoxyuridine diphosphate. ATP + 5-Fluorodeoxyuridine monophosphate <=> ADP + 5-Fluorodeoxyuridine diphosphate (R11892, EC 2.7.4.14). Catalysed by UMP-CMP kinase: Dak1.
- 5-Fluorouridine diphosphate => 5-Fluorouridine triphosphate. ATP + 5-Fluorouridine diphosphate <=> ADP + 5-Fluorouridine triphosphate (R11894, EC 2.7.4.6). Catalysed by nucleoside-diphosphate kinase: awd, 115237275, nmdyn-D7.
- Fluorouracil (JP19/USP/INN) => 5-Fluorouridine monophosphate. 5-FU + 5-Phospho-alpha-D-ribose 1-diphosphate <=> 5-Fluorouridine monophosphate + Diphosphate (R08231, EC 2.4.2.10). Catalysed by uridine monophosphate synthetase: r-l (115235803), 115240160.
- Mercaptopurine (INN) => 6-Thiourate. 6-Mercaptopurine + 2 H2O + 2 Oxygen <=> 6-Thiourate + 2 Hydrogen peroxide (R08235, EC 1.17.3.2). Catalysed by xanthine dehydrogenase/oxidase: ry (115235679), 115237047.
- 6-Thioinosine-5'-monophosphate => 6-Thioxanthine 5'-monophosphate. 6-Thioinosine-5'-monophosphate + NAD+ + H2O <=> 6-Thioxanthine 5'-monophosphate + NADH + H+ (R08240, EC 1.1.1.205). Catalysed by IMP dehydrogenase: ras (115245983).
- 6-Thioxanthine 5'-monophosphate => 6-Thioguanosine monophosphate. 6-Thioxanthine 5'-monophosphate + ATP + L-Glutamine + H2O <=> 6-Thioguanosine monophosphate + AMP + Diphosphate + L-Glutamate (R08244, EC 6.3.5.2). Catalysed by GMP synthase (glutamine-hydrolysing): bur (115233787).
- 6-Mercaptopurine ribonucleoside triphosphate => 6-Thioinosine-5'-monophosphate. 6-Mercaptopurine ribonucleoside triphosphate + H2O <=> 6-Thioinosine-5'-monophosphate + Diphosphate (R08243, EC 3.6.1.66). Catalysed by XTP/dITP diphosphohydrolase: 115239190.
- Hepatotoxins => R-S-Glutathione. Hepatotoxins + Glutathione <=> R-S-Glutathione (R11905, EC 2.5.1.18). Catalysed by glutathione S-transferase: 115236098, 115236721, 115237135, 115240061, 115240062, 115245238, Mgstl (115246107), gfzf (115246266).
- SN-38 => SN38 glucuronide. SN-38 + UDP-glucuronate <=> SN38 glucuronide + UDP (R08259, EC 2.4.1.17). Catalysed by glucuronosyltransferase: 115233779, 115234905, 115236001, 115238881, 115239070, 115239161, 115241062, 115241943.
- SN38 glucuronide => SN-38. SN38 glucuronide + H2O <=> SN-38 + D-Glucuronate (R08260, EC 3.2.1.31). Catalysed by beta-glucuronidase: 115238614.
